Galactose metabolism in Enterovibrio nigricans DSM 22720

Class: Carbohydrate metabolism. Proteins placed by automatic annotation (unreviewed entries).

Member: UDP-glucose--hexose-1-phosphate uridylyltransferase (EC 2.7.7.12). Genes: SAMN02745132_03382 (A0A1T4V7B1)
  alpha-D-galactose 1-phosphate + UDP-alpha-D-glucose = alpha-D-glucose 1-phosphate + UDP-alpha-D-galactose [RHEA:13989]
Member: UDP-glucose 4-epimerase (EC 5.1.3.2). Genes: SAMN02745132_04350 (A0A1T4VWI3)
  UDP-alpha-D-glucose = UDP-alpha-D-galactose [RHEA:22168]
